A KEGG organism pathway
Organism: Campylobacter helveticus (Prokaryotes > Bacteria > Campylobacterota > Campylobacter)
Projected from a reference pathway through KEGG orthologs, so not all of it need apply to this organism.

Genes:
* rpoB (CHELV3228_0355): DNA-directed RNA polymerase, beta subunit [K03043; EC 2.7.7.6]
* rpoC (CHELV3228_0356): DNA-directed RNA polymerase, beta' subunit [K03046; EC 2.7.7.6]
* rpoA (CHELV3228_0249): DNA-directed RNA polymerase, alpha subunit [K03040; EC 2.7.7.6]
* rpoZ (CHELV3228_0499): DNA-directed RNA polymerase, omega subunit [K03060; EC 2.7.7.6]

The pathway described above: RNA polymerase - Campylobacter helveticus
KEGG pathway chv03020
Class: Genetic Information Processing > Transcription
